polyvinyl alcohol degradation

Organism: Chromochloris zofingiensis
Source: CzofingiensisCyc enzyme list, placed on PMN pathways by enzyme name (computationally predicted pathway/genome database)

Reaction steps:
1. polyvinyl alcohol(n) + 2n oxidized c-type cytochrome => oxidized polyvinyl alcohol(n) + 2n reduced c-type cytochrome + 2n H+ (EC 1.1.2.6; RXN-11316)
   enzyme: polyvinyl alcohol dehydrogenase, encoded by Cz05g15110, Cz05g15100, Cz06g20170
2. oxidized polyvinyl alcohol(n) + H2O => oxidized polyvinyl alcohol(n) + acetate (RXN-11317)
   no enzyme is linked to this step in the database

Genes (3): Cz05g15110, Cz05g15100, Cz06g20170

Identifier: PWY-6464
Pathway class: Alcohol Degradation
Evidence in the reference record: computational

Summary (from the reference record of this pathway):
Summary from MetaCyc:

Polyvinyl alcohol (PVA) is a water-soluble synthetic polymer that is used in paper and textile mills and in copolymers as a biodegradable segment. PVA is the only xenobiotic carbon-chain polymer that is known to be biodegradable at high molecular weights [PMID 16804170]. The pathway for its degradation has been studied in several organisms, including Brevundimonas vesicularis [PMID 820265], Alcaligenes faecalis, Pseudomonas sp. strain VM15C [PMID 16347841, 10746768] and Sphingopyxis sp. 113P3 [PMID 15817792].

The major route of polyvinyl alcohol(n) degradation involves its importation into the periplasm, where it is oxidized by polyvinyl alcohol dehydrogenase (cytochrome) to oxidized polyvinyl alcohol(n), which is then hydrolyzed by oxidized polyvinylalcohol hydrolase, releasing acetate monomers. A PVA oxidase enzyme has also been reported n earlier works [PMID 16346065, 16346711]. However, it is not clear whether this enzyme actually exists.

PVA dehydrogenase enzymes have been purified from several organisms including Sphingopyxis sp. 113P3, and all appear to be quinohaemoprotein that contain pyrroloquinoline quinone. The enzymes show a somewhat broad substrate specificity with 1, 3-diols, although PVA is the most favorable substrate.

The genes encoding these enzymes have been cloned from several organisms [PMID 16804170, 8782398, 10746768, 15817792]. In addition, the gene encoding the native cytochrome c from Sphingopyxis sp. 113P3 has been cloned and expressed in Escherichia coli. The recombinant cytochrome c was fully reduced by PVA when coupled with a catalytic amount of the recombinant PVA dehydrogenase, suggesting that the cytochrome c is the physiological primary electron acceptor for the enzyme and that PVA dehydrogenation is linked with the respiratory chain in Sphingopyxis sp. 113P3 [PMID 18343342].

In Sphingopyxis sp. 113P3 the genes encoding oxidized polyvinylalcohol hydrolase (G-11879), polyvinyl alcohol dehydrogenase (cytochrome) (G-11878) and cytochrome c (cytC) are located in a single operon on a megaplasmid. The operon is constitutively expressed, although expression is enhanced by PVA [PMID 18214469].
